Glutathione metabolism in Rhizobium lentis

Class: Sulfur metabolism. Proteins placed by automatic annotation (unreviewed entries).

Member: gamma-glutamyltransferase (EC 2.3.2.2); glutathione gamma-glutamate hydrolase (EC 3.4.19.13). Genes: GGI59_003159 (A0A7W8XFI2), GGI59_006329 (A0A7W8XKL7)
  an N-terminal (5-L-glutamyl)-[peptide] + an alpha-amino acid = 5-L-glutamyl amino acid + an N-terminal L-alpha-aminoacyl-[peptide] [RHEA:23904]
  an S-substituted glutathione + H2O = an S-substituted L-cysteinylglycine + L-glutamate [RHEA:59468]
  glutathione + H2O = L-cysteinylglycine + L-glutamate [RHEA:28807]
Member: glutathione gamma-glutamate hydrolase (EC 3.4.19.13); gamma-glutamyltransferase (EC 2.3.2.2). Genes: GGI59_004062 (A0A7W9CWE6)
  glutathione + H2O = L-cysteinylglycine + L-glutamate [RHEA:28807]
  an N-terminal (5-L-glutamyl)-[peptide] + an alpha-amino acid = 5-L-glutamyl amino acid + an N-terminal L-alpha-aminoacyl-[peptide] [RHEA:23904]
  an S-substituted glutathione + H2O = an S-substituted L-cysteinylglycine + L-glutamate [RHEA:59468]
